Thymidylate biosynthesis in Azospira oryzae PS

Genome GCF_000236665.1 (Betaproteobacteria); 4 of 7 orthologous groups present.

- Dcd, dCTP deaminase (COG0717; EC 3.5.4.13): DSUI_RS06040 (WP_014236347.1, 188 aa)
- Dut, dUTP pyrophosphatase (dUTPase) (COG0756; EC 3.6.1.23): DSUI_RS07495 (WP_014236627.1, 149 aa)
- ThyA, Thymidylate synthase (COG0207; EC 2.1.1.45): DSUI_RS06000 (WP_014236339.1, 264 aa)
- Tmk, Thymidylate kinase (COG0125; EC 2.7.4.9): DSUI_RS12990 (WP_014237686.1, 203 aa)
Not found in this genome: NrdD (COG1328), Dut2 (COG4508), ThyX (COG1351)
